Cellular response to heat stress

Organism: Xenopus tropicalis
Source: Reactome R-XTR-3371556; GO: cellular response to heat (GO:0034605)

Inferred computationally, by protein orthology, from the curated human pathway; names of forms and residue numbers follow that pathway's proteins.

Part of: Cellular responses to stress
Sub-pathways:
- Regulation of HSF1-mediated heat shock response

Evidence (PubMed): 21417720, 15044259, 23861773, 8441385, 10488131, 8455624, 21792930, 20628411, 18457423, 22158087, 2793930, 19129477, 16554823, 11005381, 9351828, 7623826, 17183480, 17213196, 9727490, 20965418, 14972793, 8972228

Members (sub-pathways included) (39): aaas, bag2, bag5, dnajc2, hikeshi, hspa12a, hspa12b, hspa13, hspa2, hspa4, hspa5, hspa8, hspa9, ndc1, nup107, nup133, nup153, nup155, nup188, nup205, nup214, nup35, nup37, nup42, nup43, nup50, nup54, nup58, nup62, nup85, nup88, nup93, nup98, rae1, ranbp2, sec13, seh1l, st13, tpr